One subsystem of EMBL GEMs Microbacterium barkeri 2011 R4, a genome-scale metabolic model of Microbacterium barkeri 2011 R4: 18 reactions and 14 genes.
The model file names no subsystems; reactions are grouped by the subsystem or pathway that their identifiers have in BiGG, VMH, KEGG or MetaCyc, so a group may be only a fragment of its pathway.

- H2O + (S)-3-Hydroxyisobutyryl-CoA => CoA + H+ + 3-Hydroxy-2-methylpropanoate in the cytosol. 3-hydroxyisobutyryl-CoA hydrolase (EC 3.1.2.4), no gene assigned.
- NAD+ + 3-Hydroxy-2-methylpropanoate => H+ + NADH + (S)-Methylmalonate semialdehyde in the cytosol. 3-hydroxyisobutyrate dehydrogenase (EC 1.1.1.35), encoded by WP_017204152.1.
- H+ + 2 Pyruvate => (S)-2-Acetolactate + CO2 in the cytosol. Acetolactate synthase (EC 2.2.1.6), encoded by WP_017204431.1 and WP_017204432.1.
- (R)-2,3-Dihydroxy-3-methylbutanoate + NADP+ <=> (S)-2-Acetolactate + H+ + NADPH in the cytosol. Ketol-acid reductoisomerase (2,3-dihydroxy-3-methylbutanoate) (EC 1.1.1.86), encoded by WP_017204433.1.
- O2 + 2 Isobutyryl-CoA => 2 H2O + 2 2-Methylprop-2-enoyl-CoA in the cytosol. Acyl CoA dehydrogenase  isobutyryl CoA (EC 1.3.99.2), encoded by WP_017202078.1 or WP_017202660.1.
- (R)-2,3-Dihydroxy-3-methylbutanoate => 3-Methyl-2-oxobutanoate + H2O in the cytosol. Dihydroxy-acid dehydratase (2,3-dihydroxy-3-methylbutanoate) (EC 4.2.1.9), encoded by WP_017204430.1.
- 3-Methyl-2-oxobutanoate + Acetyl-CoA + H2O => 3-Carboxy-3-hydroxy-4-methylpentanoate + CoA + H+ in the cytosol. 2-isopropylmalate synthase (EC 2.3.3.13), encoded by WP_017201781.1 or WP_017202313.1.
- 2-Isopropylmaleate + H2O <=> 3-Carboxy-3-hydroxy-4-methylpentanoate in the cytosol. 2-isopropylmalate hydratase (EC 4.2.1.33), encoded by WP_017204478.1 and WP_017204479.1.
- 2-Oxoglutarate + L-Valine <=> 3-Methyl-2-oxobutanoate + L-Glutamate in the cytosol. Valine transaminase (EC 2.6.1.6), encoded by WP_017204452.1.
- 2-Oxoglutarate + L-Isoleucine <=> (S)-3-Methyl-2-oxopentanoate + L-Glutamate in the cytosol. Isoleucine transaminase (EC 2.6.1.42), encoded by WP_017204452.1.
- 2-Oxoglutarate + L-Leucine <=> 4-Methyl-2-oxopentanoate + L-Glutamate in the cytosol. Leucine transaminase (EC 2.6.1.67), encoded by WP_017204452.1.
- 3-Carboxy-2-hydroxy-4-methylpentanoate + NAD+ => 3-Carboxy-4-methyl-2-oxopentanoate + H+ + NADH in the cytosol. 3-isopropylmalate dehydrogenase (EC 1.1.1.85), encoded by WP_017204451.1.
- 3-Carboxy-4-methyl-2-oxopentanoate + H+ => 4-Methyl-2-oxopentanoate + CO2 in the cytosol. 2-Oxo-4-methyl-3-carboxypentanoate decarboxylation (EC 1.1.1.85), spontaneous (no gene).
- 3-Carboxy-2-hydroxy-4-methylpentanoate <=> 2-Isopropylmaleate + H2O in the cytosol. 3-isopropylmalate dehydratase (EC 4.2.1.33), encoded by WP_017204478.1 and WP_017204479.1.
- L-Threonine => 2-Oxobutanoate + Ammonium in the cytosol. L-threonine deaminase (EC 4.3.1.19), encoded by WP_017203941.1.
- 2-Oxobutanoate + H+ + Pyruvate => (S)-2-Aceto-2-hydroxybutanoate + CO2 in the cytosol. 2-aceto-2-hydroxybutanoate synthase (EC 2.2.1.6), no gene assigned.
- (S)-2-Aceto-2-hydroxybutanoate + H+ + NADPH <=> (R)-2,3-Dihydroxy-3-methylpentanoate + NADP+ in the cytosol. Ketol-acid reductoisomerase (2-Acetolactate) (EC 1.1.1.86), encoded by WP_017204433.1.
- (R)-2,3-Dihydroxy-3-methylpentanoate => (S)-3-Methyl-2-oxopentanoate + H2O in the cytosol. Dihydroxy-acid dehydratase (2,3-dihydroxy-3-methylpentanoate) (EC 4.2.1.9), no gene assigned.

Subsystem: Valine, leucine, and isoleucine metabolism